MapMan bin: Protein degradation > 26S proteasome > regulatory particle > non-ATPase subunits > RPN10 regulatory component
Species: Chondrus crispus
Database: MapMan bin assignment (Mercator4 X4, Ensembl Plants 39)
Identifier: 19.2.2.2.9
Parent bin: Protein degradation > 26S proteasome > regulatory particle > non-ATPase subunits

Genes assigned to this bin (1):
- CHC_T00006377001 (hypothetical protein)
